Glycogen biosynthesis in Bradyrhizobium oligotrophicum S58

Class: Glycan biosynthesis. Proteins placed by automatic annotation (unreviewed entries).

Member: glucose-1-phosphate adenylyltransferase (EC 2.7.7.27). Genes: glgC (S58_09910, M4Z2M2)
  alpha-D-glucose 1-phosphate + ATP + H(+) = ADP-alpha-D-glucose + diphosphate [RHEA:12120]
Member: starch synthase (EC 2.4.1.21). Genes: glgA (S58_09920, M4Z1J0), glgA (S58_51570, M4ZCF7)
  [(1->4)-alpha-D-glucosyl](n) + ADP-alpha-D-glucose = [(1->4)-alpha-D-glucosyl](n+1) + ADP + H(+) [RHEA:18189]
Other members. Genes: glgB (S58_18020, M4Z3W9)
